EMBL GEMs Tolumonas auensis DSM 9187: Lipopolysaccharide Biosynthesis / Recycling
Organism: Tolumonas auensis DSM 9187
39 reactions and 24 genes.
The model file names no subsystems; reactions are grouped by the subsystem or pathway that their identifiers have in BiGG, VMH, KEGG or MetaCyc, so a group may be only a fragment of its pathway.

reaction | equation | compartment | EC | gene rule | PMID
3-deoxy -D-manno-octulosonic -acid 8-phosphate synthase | D-Arabinose 5-phosphate + H2O + Phosphoenolpyruvate → 3-Deoxy-D-manno-octulosonate 8-phosphate + Phosphate | cytosol | 2.5.1.55 | WP_012729052.1 | -
3-deoxy-manno-octulosonate-8-phosphatase | H2O + 3-Deoxy-D-manno-octulosonate 8-phosphate → 3-Deoxy-D-manno-2-octulosonate + Phosphate | cytosol | 3.1.3.45 | WP_015879972.1 | -
3-deoxy-manno-octulosonate cytidylyltransferase | CTP + 3-Deoxy-D-manno-2-octulosonate → CMP-3-deoxy-D-manno-octulosonate + Diphosphate | cytosol | 2.7.7.38 | WP_015879298.1 | -
3-deoxy-D-manno-octulosonic acid transferase | CMP-3-deoxy-D-manno-octulosonate + 2,3,2'3'-Tetrakis(beta-hydroxymyristoyl)-D-glucosaminyl-1,6-beta-D-glucosamine 1,4'-bisphosphate → CMP + H+ + KDO-lipid IV(A) | cytosol | 2.4.99.12 | WP_012728365.1 | -
3-deoxy-D-manno-octulosonic acid transferase | CMP-3-deoxy-D-manno-octulosonate + KDO-lipid IV(A) → CMP + H+ + KDO(2)-lipid IV(A) | cytosol | 2.4.99.13 | WP_012728365.1 | -
Endotoxin Synthesis (lauroyl transferase) | Dodecanoyl-ACP (n-C12:0ACP) + KDO(2)-lipid IV(A) → Acyl carrier protein + KDO(2)-lipid IV(A) with laurate | cytosol | 2.3.1.241 | WP_012728611.1 | -
UDP-N-acetylglucosamine acyltransferase | (R)-3-Hydroxytetradecanoyl-[acyl-carrier protein] + UDP-N-acetyl-D-glucosamine ⇌ Acyl carrier protein + UDP-3-O-(3-hydroxytetradecanoyl)-N-acetylglucosamine | cytosol | 2.3.1.129 | WP_015879166.1 or (WP_015879166.1 and WP_015879258.1) | -
UDP-3-O-acetylglucosamine deacetylase | H2O + UDP-3-O-(3-hydroxytetradecanoyl)-N-acetylglucosamine → Acetate + UDP-3-O-(3-hydroxytetradecanoyl)-D-glucosamine | cytosol | 3.5.1.108 | WP_012728758.1 | -
UDP-3-O-(3-hydroxymyristoyl)glucosamine acyltransferase | (R)-3-Hydroxytetradecanoyl-[acyl-carrier protein] + UDP-3-O-(3-hydroxytetradecanoyl)-D-glucosamine → Acyl carrier protein + H+ + UDP-2,3-bis(3-hydroxytetradecanoyl)glucosamine | cytosol | 2.3.1.191 | WP_015879168.1 | -
Lipid A disaccaride synthase | 2,3-Bis(3-hydroxytetradecanoyl)-beta-D-glucosaminyl 1-phosphate + UDP-2,3-bis(3-hydroxytetradecanoyl)glucosamine → H+ + Lipid A Disaccharide + UDP | cytosol | 2.4.1.182 | WP_015879165.1 | -
Tetraacyldisaccharide 4'kinase | ATP + Lipid A Disaccharide → ADP + H+ + 2,3,2'3'-Tetrakis(beta-hydroxymyristoyl)-D-glucosaminyl-1,6-beta-D-glucosamine 1,4'-bisphosphate | cytosol | 2.7.1.130 | WP_015879300.1 | -
UDP-sugar hydrolase | H2O + UDP-2,3-bis(3-hydroxytetradecanoyl)glucosamine → 2 H+ + 2,3-Bis(3-hydroxytetradecanoyl)-beta-D-glucosaminyl 1-phosphate + UMP | cytosol | 3.6.1.54 | WP_015878991.1 | -
Endotoxin Synthesis (myristoyl transferase) | KDO(2)-lipid IV(A) with laurate + Myristoyl-ACP (n-C14:0ACP) → Acyl carrier protein + KDO(2)-lipid (A) | cytosol | 2.3.1.243 | WP_015879273.1 | -
Heptosyltransferase I (LPS core synthesis) | ADP-L-glycero-D-manno-heptose + KDO(2)-lipid (A) → ADP + H+ + Heptosyl-kdo2-lipidA | cytosol | 2.4 | - | -
Heptosyltransferase II (LPS core synthesis) | ADP-L-glycero-D-manno-heptose + Heptosyl-kdo2-lipidA → ADP + H+ + Heptosyl-heptosyl-kdo2-lipidA | cytosol | 2 | WP_012728259.1 or WP_012728260.1 | -
LPS heptose kinase I (LPS core synthesis) | ATP + Heptosyl-heptosyl-kdo2-lipidA → ADP + H+ + Phospho-heptosyl-heptosyl-kdo2-lipidA | cytosol | - | - | -
Heptosyltransferase III (LPS core synthesis) | ADP-L-glycero-D-manno-heptose + Phospho-heptosyl-heptosyl-kdo2-lipidA → ADP + H+ + Heptosyl-phospho-heptosyl-heptosyl-kdo2-lipidA | cytosol | - | WP_012728259.1 | -
LPS heptose kinase II (LPS core synthesis) | ATP + Heptosyl-phospho-heptosyl-heptosyl-kdo2-lipidA → ADP + H+ + Phospho-heptosyl-phospho-heptosyl-heptosyl-kdo2-lipidA | cytosol | - | - | -
3-deoxy-D-manno-octulosonic acid transferase III (LPS core biosynthesis) | CMP-3-deoxy-D-manno-octulosonate + Phospho-heptosyl-phospho-heptosyl-heptosyl-kdo2-lipidA → CMP + H+ + Kdo-phospho-heptosyl-phospho-heptosyl-heptosyl-kdo2-lipidA | cytosol | - | - | -
Rhamnosyltransferase I (LPS core biosynthesis) | DTDP-L-rhamnose + Kdo-phospho-heptosyl-phospho-heptosyl-heptosyl-kdo2-lipidA → DTDP + H+ + Inner core oligosaccharide lipid A (E coli) | cytosol | - | - | -
Glucosyltransferase I (LPS core synthesis) | Inner core oligosaccharide lipid A (E coli) + UDPglucose → Glucosyl-inner core oligosaccharide lipid A + H+ + UDP | cytosol | - | - | -
Galactosyltransferase I (LPS core synthesis) | Glucosyl-inner core oligosaccharide lipid A + UDPglucose → Galactosyl-glucosyl-inner core oligosaccharide lipid A + H+ + UDP | cytosol | - | - | -
Glucosyltransferase II (LPS core synthesis) | Galactosyl-glucosyl-inner core oligosaccharide lipid A + UDPglucose → Glucosyl-galactosyl-glucosyl-inner core oligosaccharide lipid A + H+ + UDP | cytosol | - | - | -
Glucosyltransferase III (LPS core synthesis) | Glucosyl-galactosyl-glucosyl-inner core oligosaccharide lipid A + UDPglucose → Glucosyl-glucosyl-galactosyl-glucosyl-inner core oligosaccharide lipid A + H+ + UDP | cytosol | - | - | -
Heptosyltransferase IV (LPS core synthesis) | ADP-L-glycero-D-manno-heptose + Glucosyl-glucosyl-galactosyl-glucosyl-inner core oligosaccharide lipid A → ADP + Core oligosaccharide lipid A + H+ | cytosol | 2.4.1.56 | - | -
Core oligosaccharide lipid A transport via ABC system (periplasm) | ATP [cytosol] + Core oligosaccharide lipid A [cytosol] + H2O [cytosol] → ADP [cytosol] + H+ [cytosol] + Phosphate [cytosol] + Core oligosaccharide lipid A [periplasm] | several | - | WP_015879301.1 | -
Core oligosaccharide lipid A transport via ABC system (periplasm to extracellular) | ATP [cytosol] + H2O [cytosol] + Core oligosaccharide lipid A [periplasm] → ADP [cytosol] + H+ [cytosol] + Phosphate [cytosol] + Core oligosaccharide lipid A [extracellular space] | several | - | - | -
Lipid A transport via ABC system (periplasm) | ATP [cytosol] + H2O [cytosol] + KDO(2)-lipid (A) [cytosol] → ADP [cytosol] + H+ [cytosol] + Phosphate [cytosol] + KDO(2)-lipid (A) [periplasm] | several | - | WP_012729496.1 or WP_015879301.1 | -
Phosphoethanolamine transferase (c-C16:1) | KDO(2)-lipid (A) + Phosphatidylethanolamine (dihexadec-9enoyl, n-C16:1) → 1,2-Diacyl-sn-glycerol (dihexadec-9-enoyl, n-C16:1) + Phosphoethanolamine KDO(2)-lipid (A) | periplasm | - | WP_015878928.1 | -
Phosphoethanolamine lipid A transport via ABC system (periplasm to extracellular) | ATP [cytosol] + H2O [cytosol] + Phosphoethanolamine KDO(2)-lipid (A) [periplasm] → ADP [cytosol] + H+ [cytosol] + Phosphate [cytosol] + Phosphoethanolamine KDO(2)-lipid (A) [extracellular space] | several | - | - | -
Endotoxin Synthesis (palmitoleoyl ACP) | Cis-hexadec-9-enoyl-[acyl-carrier protein] (n-C16:1) + KDO(2)-lipid IV(A) → Acyl carrier protein + KDO(2)-lipid IV(A) with palmitoleoyl | cytosol | - | - | -
Endotoxin Synthesis (myristoyl transferase) | KDO(2)-lipid IV(A) with palmitoleoyl + Myristoyl-ACP (n-C14:0ACP) → Acyl carrier protein + Cold adapted KDO(2)-lipid (A) | cytosol | - | WP_015879273.1 | -
Lipid (cold) A transport via ABC system (periplasm) | ATP [cytosol] + H2O [cytosol] + Cold adapted KDO(2)-lipid (A) [cytosol] → ADP [cytosol] + H+ [cytosol] + Phosphate [cytosol] + Cold adapted KDO(2)-lipid (A) [periplasm] | several | - | WP_015879301.1 | -
Cold lipid A transport via vector (periplasm to extracellular) | Cold adapted KDO(2)-lipid (A) [periplasm] → Cold adapted KDO(2)-lipid (A) [extracellular space] | several | - | - | -
Sedoheptulose 7-phosphate isomerase | Sedoheptulose 7-phosphate → D-Glycero-D-manno-heptose 7-phosphate | cytosol | 5.3.1.28 | WP_012728653.1 or WP_012729140.1 or WP_015879007.1 | -
D-glycero-D-manno-heptose 7-phosphate kinase | ATP + D-Glycero-D-manno-heptose 7-phosphate → ADP + D-Glycero-D-manno-heptose 1,7-bisphosphate + H+ | cytosol | - | WP_041609620.1 | -
D-glycero-D-manno-heptose 1,7-bisphosphate phosphatase | D-Glycero-D-manno-heptose 1,7-bisphosphate + H2O → D-Glycero-D-manno-heptose 1-phosphate + Phosphate | cytosol | - | WP_015880059.1 | -
D-glycero-D-manno-hepose 1-phosphate adenyltransferase | ATP + D-Glycero-D-manno-heptose 1-phosphate + H+ → ADP-D-glycero-D-manno-heptose + Diphosphate | cytosol | 2.7.7.70 | WP_041609620.1 | -
ADP-D-glycero-D-manno-heptose epimerase | ADP-D-glycero-D-manno-heptose → ADP-L-glycero-D-manno-heptose | cytosol | 5.1.3.20 | WP_012728262.1 | -